L-cysteine biosynthesis in Rhodovulum euryhalinum

Class: Amino-acid biosynthesis. Proteins placed by automatic annotation (unreviewed entries).

Sub-pathway: L-cysteine from L-serine
Step 1 of 2: serine O-acetyltransferase (EC 2.3.1.30). Genes: EV655_108142 (A0A4R2KBN1)
  L-serine + acetyl-CoA = O-acetyl-L-serine + CoA [RHEA:24560]
